One subsystem of EMBL GEMs Tsukamurella paurometabola DSM 20162, a genome-scale metabolic model of Tsukamurella paurometabola DSM 20162: 3 reactions and 1 gene.
The model file names no subsystems; reactions are grouped by the subsystem or pathway that their identifiers have in BiGG, VMH, KEGG or MetaCyc, so a group may be only a fragment of its pathway.

reaction | equation | compartment | EC | gene rule | PMID
DCTP deaminase | CTP + H+ + H2O => Ammonium + UTP | cytosol | 3.5.4.13 | WP_013125142.1 | -
ITP:cytidine 5'-phosphotransferase | Cytidine + ITP => CMP + H+ + IDP | cytosol | 2.7.1.48 | - | -
Uridine kinase (ITP:Uridine) | ITP + Uridine => H+ + IDP + UMP | cytosol | 2.7.1.48 | - | -

Subsystem: Pyrimidine metabolism